Cds1
Organism: Mus musculus (translated from human by orthology)
Modification: phosphorylation
Evidence: text mining, prediction, high-throughput screens or automatic expansion of pathway diagrams; not curated as such by hand; the effect may be indirect
Protein name: Phosphatidate cytidylyltransferase 1

Proteins and sites reported downstream:
- Tp53: Ser23 [RLIMS-P; PMID 10673500]